Organism: Paludifilum halophilum. Proteins placed by automatic annotation (unreviewed entries).

Member: glycerol-3-phosphate dehydrogenase [NAD(P)(+)] (EC 1.1.1.94); glycerol-3-phosphate dehydrogenase (NAD(+)) (EC 1.1.1.8). Genes: gpsA (CHM34_01650, A0A235BCN5)
  sn-glycerol 3-phosphate + NAD(+) = dihydroxyacetone phosphate + NADH + H(+) [RHEA:11092]
  sn-glycerol 3-phosphate + NADP(+) = dihydroxyacetone phosphate + NADPH + H(+) [RHEA:11096]
Member: heptaprenylglyceryl phosphate synthase (EC 2.5.1.n9). Genes: pcrB (CHM34_11535, A0A235B6B5)
  sn-glycerol 1-phosphate + all-trans-heptaprenyl diphosphate = 3-heptaprenyl-sn-glycero-1-phosphate + diphosphate [RHEA:33495]

Pathway: glycerophospholipid metabolism (membrane lipid metabolism) in Paludifilum halophilum.
